Folate transport and metabolism - Acidovorax facilis
KEGG pathway afac04981
Organism: Acidovorax facilis (Prokaryotes > Bacteria > Betaproteobacteria > Acidovorax)
Derived from the reference map by orthology, which does not show that the pathway is active here.
Only part of this genome's gene assignments is listed here.
Class: Organismal Systems > Digestive system

Genes:
* glyA (ACN9MJ_16935): glycine hydroxymethyltransferase [K00600; EC 2.1.2.1]
